Biotin biosynthesis in Candidatus Nitrosocosmicus oleophilus MY3

Genome GCF_000802205.1 (Nitrososphaerota); 7 of 8 orthologous groups present.

- UbiE, Ubiquinone/menaquinone biosynthesis C-methylase UbiE/MenG (COG2226): NMY3_RS01075 (WP_196817116.1, 253 aa), NMY3_RS04730 (WP_196817774.1, 370 aa), NMY3_RS06535 (WP_196818107.1, 209 aa), NMY3_RS06870 (WP_196818169.1, 264 aa), NMY3_RS07180 (WP_196818226.1, 288 aa), NMY3_RS08790 (WP_196815518.1, 268 aa), NMY3_RS11170 (WP_196815932.1, 344 aa), NMY3_RS11490 (WP_196815992.1, 224 aa), NMY3_RS11730 (WP_196816033.1, 244 aa), NMY3_RS11950 (WP_196816074.1, 352 aa), NMY3_RS12155 (WP_196816115.1, 274 aa), NMY3_RS13555 (WP_196816361.1, 262 aa), NMY3_RS13785 (WP_231100095.1, 236 aa), NMY3_RS15420 (WP_196818606.1, 195 aa), NMY3_RS15940 (WP_196816788.1, 280 aa), NMY3_RS15960 (WP_196816792.1, 271 aa)
- CypX, Cytochrome P450 (COG2124; EC 1.14.14.46): NMY3_RS02830 (WP_196817434.1, 491 aa), NMY3_RS07170 (WP_196818224.1, 517 aa)
  a C2-C8-saturated long-chain fatty acyl-[ACP] + 2 reduced [flavodoxin] + 3 O2 = 6-carboxyhexanoyl-[ACP] + a fatty aldehyde + 2 oxidized [flavodoxin] + 3 H2O + 3 H(+)
- BioF, 7-keto-8-aminopelargonate synthetase (COG0156; EC 2.3.1.47): NMY3_RS10190 (WP_196815758.1, 393 aa)
  6-carboxyhexanoyl-[ACP] + L-alanine + H(+) = (8S)-8-amino-7-oxononanoate + holo-[ACP] + CO2
- BioA, Adenosylmethionine-8-amino-7-oxononanoate aminotransferase (COG0161; EC 2.6.1.62): NMY3_RS10205 (WP_196815760.1, 443 aa)
  (8S)-8-amino-7-oxononanoate + S-adenosyl-L-methionine = S-adenosyl-4-methylsulfanyl-2-oxobutanoate + (7R,8S)-7,8-diammoniononanoate
- BioD, Dethiobiotin synthetase (COG0132; EC 6.3.3.3): NMY3_RS11145 (WP_196815928.1, 232 aa)
  (7R,8S)-7,8-diammoniononanoate + CO2 + ATP = (4R,5S)-dethiobiotin + ADP + phosphate + 3 H(+)
- BioB, Biotin synthase (COG0502; EC 2.8.1.6): NMY3_RS10195 (WP_231100001.1, 326 aa)
  (4R,5S)-dethiobiotin + (sulfur carrier)-SH + 2 reduced [2Fe-2S]-[ferredoxin] + 2 S-adenosyl-L-methionine = (sulfur carrier)-H + biotin + 2 5'-deoxyadenosine + 2 L-methionine + 2 oxidized [2Fe-2S]-[ferredoxin]
- BirA2, Biotin-protein ligase (COG0340; EC 6.3.4.15): NMY3_RS10565 (WP_196815824.1, 301 aa)
  biotin + L-lysyl-[protein] + ATP = N(6)-biotinyl-L-lysyl-[protein] + AMP + diphosphate + H(+)
Not found in this genome: BioW (COG1424)
